Fatty acid synthesis in Mycoplasma pneumoniae M129 B7
Subsystem of AGORA2 Mycoplasma pneumoniae M129 B7, a genome-scale metabolic model of Mycoplasma pneumoniae M129 B7, version 2.01. It holds 50 reactions.
Reactions are grouped by the subsystem they have in other AGORA2 strains.

- 10-methyl-3-hydroxy-dodecanoyl-ACP → 10-methyl-trans-dodec-2-enoyl-ACP + H2O in the cytoplasm. 10-methyl-3-hydroxy-dodecanoyl-ACP hydro-lyase (EC 4.2.1.59), no gene assigned. MetaNetX MNXR27647.
- 10-methyl-trans-dodec-2-enoyl-ACP + H+ + NADPH → 10-methyl-dodecanoyl-ACP + NADP+ in the cytoplasm. 10mtddec2eACP[c][e]:nad[c]P+ oxidoreductase (A-specific) (EC 1.3.1.10), no gene assigned. MetaNetX MNXR27648.
- 10-methyl-dodecanoyl-ACP + H+ + Malonyl-[acyl-carrier protein] → 12-methyl-3-oxo-tetra-decanoyl-ACP + acyl carrier protein + CO2 in the cytoplasm. 10-methyl-dodecanoyl-ACPmalonyl-[acyl-carrier-protein] C-acyltransferase (decarboxylating) (EC 2.3.1.41), no gene assigned. MetaNetX MNXR47558.
- 12-methyl-3-oxo-tetra-decanoyl-ACP + H+ + NADPH ⇌ 12-methyl-3-hydroxy-tetra-decanoyl-ACP + NADP+ in the cytoplasm. 12-methyl-3-oxo-tetra-decanoyl-ACPNADP+ oxidoreductase (EC 1.1.1.100), no gene assigned. MetaNetX MNXR27650.
- 12-methyl-3-hydroxy-tetra-decanoyl-ACP → 12-methyl-trans-tetra-dec-2-enoyl-ACP + H2O in the cytoplasm. 12-methyl-3-hydroxy-tetra-decanoyl-ACP hydro-lyase (EC 4.2.1.59), no gene assigned. MetaNetX MNXR27651.
- 12-methyl-trans-tetra-dec-2-enoyl-ACP + H+ + NADPH → 12-methyl-tetra-decanoyl-ACP + NADP+ in the cytoplasm. 12mtmrs2eACP[c][e]:nad[c]P+ oxidoreductase (A-specific) (EC 1.3.1.10), no gene assigned. MetaNetX MNXR27652.
- 12-methyl-tetra-decanoyl-ACP + H+ + Malonyl-[acyl-carrier protein] → 14-methyl-3-oxo-hexa-decanoyl-ACP + acyl carrier protein + CO2 in the cytoplasm. 12-methyl-tetra-decanoyl-ACPmalonyl-[acyl-carrier-protein] C-acyltransferase (decarboxylating) (EC 2.3.1.41), no gene assigned. MetaNetX MNXR47559.
- 14-methyl-3-oxo-hexa-decanoyl-ACP + H+ + NADPH ⇌ 14-methyl-3-hydroxy-hexa-decanoyl-ACP + NADP+ in the cytoplasm. 14-methyl-3-oxo-hexa-decanoyl-ACPNADP+ oxidoreductase (EC 1.1.1.100), no gene assigned. MetaNetX MNXR27654.
- 14-methyl-3-hydroxy-hexa-decanoyl-ACP → 14-methyl-trans-hexa-dec-2-enoyl-ACP + H2O in the cytoplasm. 14-methyl-3-hydroxy-hexa-decanoyl-ACP hydro-lyase (EC 4.2.1.59), no gene assigned. MetaNetX MNXR27655.
- 14-methyl-trans-hexa-dec-2-enoyl-ACP + H+ + NADPH → 14-methyl-hexa-decanoyl-ACP + NADP+ in the cytoplasm. 14mtpalm2eACP[c][e]:nad[c]P+ oxidoreductase (A-specific) (EC 1.3.1.10), no gene assigned. MetaNetX MNXR27656.
- acyl carrier protein + ATP + octadecanoate (n-C18:0) → AMP + Octadecanoyl-ACP (n-C18:0ACP) + Diphosphate in the cytoplasm. acyl-[acyl-carrier-protein] synthetase  (n-C18:0) (EC 6.2.1.20), no gene assigned. MetaNetX MNXR81446.
- 7 acyl carrier protein + 7 CO2 + 8 H2O + 16 NADP+ + Octadecanoyl-ACP (n-C18:0ACP) → Acetoacetyl-ACP + 23 H+ + 7 Malonyl-[acyl-carrier protein] + 16 NADPH in the cytoplasm. Fatty acid biosynthesis (n-C18:0), reversed, no gene assigned. MetaNetX MNXR47354.
- 11-methyl-dodecanoyl-ACP + H+ + Malonyl-[acyl-carrier protein] → 13-methyl-3-oxo-tetra-decanoyl-ACP + acyl carrier protein + CO2 in the cytoplasm. 11-methyl-dodecanoyl-ACPmalonyl-[acyl-carrier-protein] C-acyltransferase (decarboxylating) (EC 2.3.1.41), no gene assigned. MetaNetX MNXR47565.
- 13-methyl-3-oxo-tetra-decanoyl-ACP + H+ + NADPH ⇌ 13-methyl-3-hydroxy-tetra-decanoyl-ACP + NADP+ in the cytoplasm. 13-methyl-3-oxo-tetra-decanoyl-ACPNADP+ oxidoreductase (EC 1.1.1.100), no gene assigned. MetaNetX MNXR27675.
- 13-methyl-3-hydroxy-tetra-decanoyl-ACP → 13-methyl-trans-tetra-dec-2-enoyl-ACP + H2O in the cytoplasm. 13-methyl-3-hydroxy-tetra-decanoyl-ACP hydro-lyase (EC 4.2.1.59), no gene assigned. MetaNetX MNXR27676.
- 13-methyl-trans-tetra-dec-2-enoyl-ACP + H+ + NADPH → 13-methyl-tetra-decanoyl-ACP + NADP+ in the cytoplasm. 13mtmrs2eACP[c][e]:nad[c]P+ oxidoreductase (A-specific) (EC 1.3.1.10), no gene assigned. MetaNetX MNXR27677.
- 13-methyl-tetra-decanoyl-ACP + H+ + Malonyl-[acyl-carrier protein] → 15-methyl-3-oxo-hexa-decanoyl-ACP + acyl carrier protein + CO2 in the cytoplasm. 13-methyl-tetra-decanoyl-ACPmalonyl-[acyl-carrier-protein] C-acyltransferase (decarboxylating) (EC 2.3.1.41), no gene assigned. MetaNetX MNXR47566.
- 15-methyl-3-oxo-hexa-decanoyl-ACP + H+ + NADPH ⇌ 15-methyl-3-hydroxy-hexa-decanoyl-ACP + NADP+ in the cytoplasm. 15-methyl-3-oxo-hexa-decanoyl-ACPNADP+ oxidoreductase (EC 1.1.1.100), no gene assigned. MetaNetX MNXR27679.
- 15-methyl-3-hydroxy-hexa-decanoyl-ACP → 15-methyl-trans-hexa-dec-2-enoyl-ACP + H2O in the cytoplasm. 15-methyl-3-hydroxy-hexa-decanoyl-ACP hydro-lyase (EC 4.2.1.59), no gene assigned. MetaNetX MNXR27680.
- 15-methyl-trans-hexa-dec-2-enoyl-ACP + H+ + NADPH → 15-methyl-hexa-decanoyl-ACP + NADP+ in the cytoplasm. 15mtpalm2eACP[c][e]:nad[c]P+ oxidoreductase (A-specific) (EC 1.3.1.10), no gene assigned. MetaNetX MNXR27681.
- 3-methylbutanoyl-ACP,isovaleryl-ACP + H+ + Malonyl-[acyl-carrier protein] → 5-methyl-3-oxo-hexanoyl-ACP + acyl carrier protein + CO2 in the cytoplasm. 3-methylbutanoyl-ACPmalonyl-[acyl-carrier-protein] C-acyltransferase (decarboxylating) (EC 2.3.1.41), no gene assigned. MetaNetX MNXR47561.
- 5-methyl-3-oxo-hexanoyl-ACP + H+ + NADPH ⇌ 5-methyl-3-hydroxy-hexanoyl-ACP + NADP+ in the cytoplasm. 5-methyl-3-oxo-hexanoyl-ACPNADP+ oxidoreductase (EC 1.1.1.100), no gene assigned. MetaNetX MNXR27659.
- 5-methyl-3-hydroxy-hexanoyl-ACP → 5-methyl-trans-hex-2-enoyl-ACP + H2O in the cytoplasm. 5-methyl-3-hydroxy-hexanoyl-ACP hydro-lyase (EC 4.2.1.59), no gene assigned. MetaNetX MNXR27660.
- 5-methyl-trans-hex-2-enoyl-ACP + H+ + NADPH → 5-methyl-hexanoyl-ACP + NADP+ in the cytoplasm. 5mthex2eACP[c][e]:nad[c]P+ oxidoreductase (A-specific) (EC 1.3.1.10), no gene assigned. MetaNetX MNXR27661.
- 5-methyl-hexanoyl-ACP + H+ + Malonyl-[acyl-carrier protein] → 7-methyl-3-oxo-octanoyl-ACP + acyl carrier protein + CO2 in the cytoplasm. 5-methyl-hexanoyl-ACPmalonyl-[acyl-carrier-protein] C-acyltransferase (decarboxylating) (EC 2.3.1.41), no gene assigned. MetaNetX MNXR47562.
- 7-methyl-3-oxo-octanoyl-ACP + H+ + NADPH ⇌ 7-methyl-3-hydroxy-octanoyl-ACP + NADP+ in the cytoplasm. 7-methyl-3-oxo-octanoyl-ACPNADP+ oxidoreductase (EC 1.1.1.100), no gene assigned. MetaNetX MNXR27663.
- 7-methyl-3-hydroxy-octanoyl-ACP → 7-methyl-trans-oct-2-enoyl-ACP + H2O in the cytoplasm. 7-methyl-3-hydroxy-octanoyl-ACP hydro-lyase (EC 4.2.1.59), no gene assigned. MetaNetX MNXR27664.
- 7-methyl-trans-oct-2-enoyl-ACP + H+ + NADPH → 7-methyl-octanoyl-ACP + NADP+ in the cytoplasm. 7mtoct2eACP[c][e]:nad[c]P+ oxidoreductase (A-specific) (EC 1.3.1.10), no gene assigned. MetaNetX MNXR27665.
- 7-methyl-octanoyl-ACP + H+ + Malonyl-[acyl-carrier protein] → 9-methyl-3-oxo-decanoyl-ACP + acyl carrier protein + CO2 in the cytoplasm. 7-methyl-octanoyl-ACPmalonyl-[acyl-carrier-protein] C-acyltransferase (decarboxylating) (EC 2.3.1.41), no gene assigned. MetaNetX MNXR47563.
- 9-methyl-3-oxo-decanoyl-ACP + H+ + NADPH ⇌ 9-methyl-3-hydroxy-decanoyl-ACP + NADP+ in the cytoplasm. 9-methyl-3-oxo-decanoyl-ACPNADP+ oxidoreductase (EC 1.1.1.100), no gene assigned. MetaNetX MNXR27667.
- 9-methyl-3-hydroxy-decanoyl-ACP → 9-methyl-trans-dec-2-enoyl-ACP + H2O in the cytoplasm. 9-methyl-3-hydroxy-decanoyl-ACP hydro-lyase (EC 4.2.1.59), no gene assigned. MetaNetX MNXR27668.
- 9-methyl-trans-dec-2-enoyl-ACP + H+ + NADPH → 9-methyl-decanoyl-ACP + NADP+ in the cytoplasm. 9mtdec2eACP[c][e]:nad[c]P+ oxidoreductase (A-specific (EC 1.3.1.10), no gene assigned. MetaNetX MNXR27669.
- 9-methyl-decanoyl-ACP + H+ + Malonyl-[acyl-carrier protein] → 11-methyl-3-oxo-dodecanoyl-ACP + acyl carrier protein + CO2 in the cytoplasm. 9-methyl-decanoyl-ACPmalonyl-[acyl-carrier-protein] C-acyltransferase (decarboxylating) (EC 2.3.1.41), no gene assigned. MetaNetX MNXR47564.
- 11-methyl-3-oxo-dodecanoyl-ACP + H+ + NADPH ⇌ 11-methyl-3-hydroxy-dodecanoyl-ACP + NADP+ in the cytoplasm. 11-methyl-3-oxo-dodecanoyl-ACPNADP+ oxidoreductase (EC 1.1.1.100), no gene assigned. MetaNetX MNXR27671.
- 11-methyl-3-hydroxy-dodecanoyl-ACP → 11-methyl-trans-dodec-2-enoyl-ACP + H2O in the cytoplasm. 11-methyl-3-hydroxy-dodecanoyl-ACP hydro-lyase (EC 4.2.1.59), no gene assigned. MetaNetX MNXR27672.
- 11-methyl-trans-dodec-2-enoyl-ACP + H+ + NADPH → 11-methyl-dodecanoyl-ACP + NADP+ in the cytoplasm. 11mtddec2eACP[c][e]:nad[c]P+ oxidoreductase (A-specific) (EC 1.3.1.10), no gene assigned. MetaNetX MNXR27673.
- 2-methylbutanoyl-ACP,2-methylbutyryl-ACP + H+ + Malonyl-[acyl-carrier protein] → 4-methyl-3-oxo-hexanoyl-ACP + acyl carrier protein + CO2 in the cytoplasm. 4-methyl-3-oxo-hexanoyl-ACPmalonyl-[acyl-carrier-protein] C-acyltransferase (decarboxylating) (EC 2.3.1.41), no gene assigned. MetaNetX MNXR47554.
- 4-methyl-3-oxo-hexanoyl-ACP + H+ + NADPH ⇌ 4-methyl-3-hydroxy-hexanoyl-ACP + NADP+ in the cytoplasm. 4-methyl-3-oxo-hexanoyl-ACPNADP+ oxidoreductase (EC 1.1.1.100), no gene assigned. MetaNetX MNXR27634.
- 4-methyl-3-hydroxy-hexanoyl-ACP → 4-methyl-trans-hex-2-enoyl-ACP + H2O in the cytoplasm. 4-methyl-3-hydroxy-hexanoyl-ACP hydro-lyase (EC 4.2.1.59), no gene assigned. MetaNetX MNXR27635.
- 4-methyl-trans-hex-2-enoyl-ACP + H+ + NADPH → 4-methyl-hexanoyl-ACP + NADP+ in the cytoplasm. 4mthex2eACP[c][e]:nad[c]P+ oxidoreductase (A-specific) (EC 1.3.1.10), no gene assigned. MetaNetX MNXR27636.
- 4-methyl-hexanoyl-ACP + H+ + Malonyl-[acyl-carrier protein] → 6-methyl-3-oxo-octanoyl-ACP + acyl carrier protein + CO2 in the cytoplasm. 4-methyl-hexanoyl-ACPmalonyl-[acyl-carrier-protein] C-acyltransferase (decarboxylating) (EC 2.3.1.41), no gene assigned. MetaNetX MNXR47555.
- 6-methyl-3-oxo-octanoyl-ACP + H+ + NADPH ⇌ 6-methyl-3-hydroxy-octanoyl-ACP + NADP+ in the cytoplasm. 6-methyl-3-oxo-octanoyl-ACPNADP+ oxidoreductase (EC 1.1.1.100), no gene assigned. MetaNetX MNXR27638.
- 6-methyl-3-hydroxy-octanoyl-ACP → 6-methyl-trans-oct-2-enoyl-ACP + H2O in the cytoplasm. 6-methyl-3-hydroxy-octanoyl-ACP hydro-lyase (EC 4.2.1.59), no gene assigned. MetaNetX MNXR27639.
- 6-methyl-trans-oct-2-enoyl-ACP + H+ + NADPH → 6-methyl-octanoyl-ACP + NADP+ in the cytoplasm. 6mtoct2eACP[c][e]:nad[c]P+ oxidoreductase (A-specific) (EC 1.3.1.10), no gene assigned. MetaNetX MNXR27640.
- 6-methyl-octanoyl-ACP + H+ + Malonyl-[acyl-carrier protein] → 8-methyl-3-oxo-decanoyl-ACP + acyl carrier protein + CO2 in the cytoplasm. 6-methyl-octanoyl-ACPmalonyl-[acyl-carrier-protein] C-acyltransferase (decarboxylating) (EC 2.3.1.41), no gene assigned. MetaNetX MNXR47556.
- 8-methyl-3-oxo-decanoyl-ACP + H+ + NADPH ⇌ 8-methyl-3-hydroxy-decanoyl-ACP + NADP+ in the cytoplasm. 8-methyl-3-oxo-decanoyl-ACPNADP+ oxidoreductase (EC 1.1.1.100), no gene assigned. MetaNetX MNXR27642.
- 8-methyl-3-hydroxy-decanoyl-ACP → 8-methyl-trans-dec-2-enoyl-ACP + H2O in the cytoplasm. 8-methyl-3-hydroxy-decanoyl-ACP hydro-lyase (EC 4.2.1.59), no gene assigned. MetaNetX MNXR27643.
- 8-methyl-trans-dec-2-enoyl-ACP + H+ + NADPH → 8-methyl-decanoyl-ACP + NADP+ in the cytoplasm. 8mtdec2eACP[c][e]:nad[c]P+ oxidoreductase (A-specific) (EC 1.3.1.10), no gene assigned. MetaNetX MNXR27644.
- 8-methyl-decanoyl-ACP + H+ + Malonyl-[acyl-carrier protein] → 10-methyl-3-oxo-dodecanoyl-ACP + acyl carrier protein + CO2 in the cytoplasm. 8-methyl-decanoyl-ACPmalonyl-[acyl-carrier-protein] C-acyltransferase (decarboxylating) (EC 2.3.1.41), no gene assigned. MetaNetX MNXR47557.
- 10-methyl-3-oxo-dodecanoyl-ACP + H+ + NADPH ⇌ 10-methyl-3-hydroxy-dodecanoyl-ACP + NADP+ in the cytoplasm. 10-methyl-3-oxo-dodecanoyl-ACPNADP+ oxidoreductase (EC 1.1.1.100), no gene assigned. MetaNetX MNXR27646.